L-tyrosine biosynthesis in Spinactinospora alkalitolerans

Class: Amino-acid biosynthesis. Proteins placed by automatic annotation (unreviewed entries).

Sub-pathway: (4-hydroxyphenyl)pyruvate from prephenate (NAD(+) route)
Step 1 of 1: prephenate dehydrogenase (EC 1.3.1.12). Genes: HDA32_003615 (A0A852TYS7)
  prephenate + NAD(+) = 3-(4-hydroxyphenyl)pyruvate + CO2 + NADH [RHEA:13869]
